Valine, leucine and isoleucine degradation in Mycolicibacterium senegalense
Subsystem of 451644.16 (emmamglass/ProbioticsAndWomensHealth), a genome-scale metabolic model of Mycolicibacterium senegalense. It holds 22 reactions and 135 genes.
The model file names no subsystems; reactions are grouped by the subsystem or pathway that their identifiers have in BiGG, VMH, KEGG or MetaCyc, so a group may be only a fragment of its pathway.
Gene identifiers with a prefix, such as sale:EPH95_16455, appear to be sequence matches in KEGG and can belong to other species.

reaction | equation | compartment | EC | gene rule | PMID
rxn35545_c: (2S,3S)-3-hydroxy-2-methylbutanoyl-CoA:NAD+ oxidoreductase | NAD + 2-methyl-3-hydroxy-butyryl-CoA <=> NADH + 2-Methylacetoacetyl-CoA + H+ | cytosol | 1.1.1.178, 1.1.1.35 | sale:EPH95_16455 or axe:P40_15700 or myv:G155_05695 or sure:SporoP32a_04750 | -
rxn33120_c: Acetyl-Coa C-Acyltransferase | CoA + 2-Methylacetoacetyl-CoA <=> Acetyl-CoA + Propionyl-CoA | cytosol | 2.3.1.16, 2.3.1.9 | myv:G155_23055 or myv:G155_20710 or mthn:4412656_01426 or mft:XA26_28200 or myv:G155_20900 or myv:G155_22575 | -
rxn20619_c: Propionyl-Coa Carboxylase | ATP + Propionyl-CoA + H2CO3 => D-methylmalonyl-CoA + ADP + Phosphate + H+ | cytosol | 6.4.1.3 | rbm:TEF_07015 or mit:OCO_23190 or myv:G155_09180 or mft:XA26_41220 or mft:XA26_18450 or myv:G155_24330 or myv:G155_18585 or cpeg:CPELA_00985 | -
rxn01996_c: Methylmalonyl-Coa Epimerase | L-methylmalonyl-CoA <=> D-methylmalonyl-CoA | cytosol | 5.1.99.1 | kau:B6264_02270 or myv:G155_21220 or mmc:Mmcs_2857 or mva:Mvan_4982 or ccup:BKK81_19465 | -
rxn35548_c: Methylmalonate-Semialdehyde Dehydrogenase (Acylating) | NAD + CoA + (2S)-2-methyl-3-oxopropanoate <=> NADH + CO2 + Propionyl-CoA | cytosol | 1.2.1.27 | myv:G155_07500 or msm:MSMEG_2449 | -
rxn02949_c: (S)-3-Hydroxyisobutyryl-CoA hydro-lyase | Methacrylyl-CoA + H2O <=> (S)-3-Hydroxyisobutyryl-CoA | cytosol | 4.2.1.17 | myv:G155_14235 or myv:G155_24180 or myv:G155_20175 or mft:XA26_20470 or myv:G155_12375 or myv:G155_28395 or myv:G155_07005 or myv:G155_26220 or myv:G155_20775 or myv:G155_11180 or myv:G155_08930 or myv:G155_04835 or dih:G7047_23800 or myv:G155_24340 or mft:XA26_42660 or dex:HWD60_13890 or myv:G155_22525 or mft:XA26_47150 or myv:G155_04975 or mmae:MMARE11_45860 or myv:G155_22980 or amyb:BKN51_03570 or myv:G155_06205 or mft:XA26_14020 or myv:G155_10745 or sdf:ACG33_12435 or myv:G155_06780 or myv:G155_05695 or mcht:MCHIJ_42380 or mrh:MycrhN_6191 or myv:G155_19550 or mdx:BTO20_24205 | -
rxn37861_c: Unsaturated Acyl-Coa Hydratase | 2-methyl-3-hydroxy-butyryl-CoA <=> Tiglyl-CoA + H2O | cytosol | 4.2.1.17 | myv:G155_14235 or myv:G155_24180 or myv:G155_20175 or mft:XA26_20470 or myv:G155_12375 or myv:G155_28395 or myv:G155_07005 or myv:G155_26220 or myv:G155_20775 or myv:G155_11180 or myv:G155_08930 or myv:G155_04835 or dih:G7047_23800 or myv:G155_24340 or mft:XA26_42660 or dex:HWD60_13890 or myv:G155_22525 or mft:XA26_47150 or myv:G155_04975 or mmae:MMARE11_45860 or myv:G155_22980 or amyb:BKN51_03570 or myv:G155_06205 or mft:XA26_14020 or myv:G155_10745 or sdf:ACG33_12435 or myv:G155_06780 or myv:G155_05695 or mcht:MCHIJ_42380 or mrh:MycrhN_6191 or myv:G155_19550 or mdx:BTO20_24205 | -
rxn38055_c: Valine Transaminase | L-Valine + 2-Oxoglutarate <=> 3-Methyl-2-oxobutanoate + L-Glutamate | cytosol | 2.6.1.42, 2.6.1.6 | myv:G155_18295 | -
rxn38053_c: Isoleucine Transaminase | L-Isoleucine + 2-Oxoglutarate <=> 3MOP + L-Glutamate | cytosol | 2.6.1.42 | myv:G155_18295 | -
rxn38054_c: BRANCHED-CHAINAMINOTRANSFERLEU-RXN | L-Leucine + 2-Oxoglutarate <=> 4MOP + L-Glutamate | cytosol | 2.6.1.42, 2.6.1.6, 2.6.1.67 | myv:G155_18295 | -
rxn02926_c: L-3-Amino-isobutanoate:2-oxoglutarate aminotransferase | L-3-Amino-isobutyrate + 2-Oxoglutarate <=> L-Glutamate + 3-Oxo-2-methylpropanoate | cytosol | 2.6.1.22 | mft:XA26_15790 or myv:G155_02880 or myv:G155_13470 | -
rxn32720_c: (S)-Methylmalonate semialdehyde:NAD+ oxidoreductase | 3-Oxo-2-methylpropanoate + H2O + NAD <=> Methylmalonate + NADH + 2 H+ | cytosol | 1.2.1.3 | mft:XA26_02710 or bxe:Bxe_B1418 or myv:G155_20525 or mft:XA26_07870 or sld:T261_0279 or myv:G155_12000 or bxe:Bxe_A0172 or rop:ROP_pROB01-04030 or rhod:AOT96_30700 or myv:G155_01350 or mjd:JDM601_0095 or myv:G155_20475 or myv:G155_05120 or mit:OCO_33880 or myv:G155_10815 or mft:XA26_18070 or mft:XA26_28610 | -
rxn35554_c: 3-methyl-2-oxobutanoate dehydrogenase, 4-Methyl-2-oxopentanoate transforming | TPP + H+ + 4MOP <=> 3-Methyl-1-hydroxybutyl-TPP + CO2 | cytosol | 1.2.4.4 | app:CAP2UW1_1243 or mft:XA26_24350 | -
rxn35553_c: 3-methyl-2-oxobutanoate dehydrogenase, 3-Methyl-2-oxopentanoate transforming | TPP + H+ + 3MOP <=> 2-Methyl-1-hydroxybutyl-TPP + CO2 | cytosol | 1.2.4.4 | app:CAP2UW1_1243 or mft:XA26_24350 | -
rxn35549_c: 3-methyl-2-oxobutanoate dehydrogenase | TPP + H+ + 3-Methyl-2-oxobutanoate <=> CO2 + 2-Methyl-1-hydroxypropyl-TPP | cytosol | 1.2.4.4 | app:CAP2UW1_1243 or mft:XA26_24350 | -
rxn35551_c: 3-methyl-2-oxobutanoate dehydrogenase, 2-Methyl-1-hydroxypropyl-ThPP transforming | 2-Methyl-1-hydroxypropyl-TPP + Lipoamide <=> TPP + S-(2-Methylpropionyl)-dihydrolipoamide | cytosol | 1.2.4.4 | app:CAP2UW1_1243 or mft:XA26_24350 | -
rxn35544_c: 3-Hydroxy-2-methylpropanoate:NAD+ oxidoreductase | (2R)-3-hydroxy-2-methylpropanoate + NAD <=> (2S)-2-methyl-3-oxopropanoate + NADH + H+ | cytosol | 1.1.1.31, 1.1.1.35 | mgo:AFA91_16070 or tmb:Thimo_0135 or mpa:MAP_0604 or mgo:AFA91_16525 or mft:XA26_14960 or bpm:BURPS1710b_0030 or blut:EW640_11700 or pnp:IJ22_04600 or msp:Mspyr1_13130 or mgo:AFA91_16520 or sgv:B1H19_14110 or slau:SLA_6496 or myv:G155_05695 | -
rxn27956_c: Isovaleryl-Coa Dehydrogenase | Isovaleryl-CoA + FAD <=> FADH2 + Dimethylacryloyl-CoA | cytosol | 1.3.8.4, 1.3.99.10, 1.3.99.3 | mft:XA26_42240 or dit:C3V38_08715 or myv:G155_00435 or myv:G155_10110 or rpa:RPA1709 or myv:G155_10170 or rca:Rcas_1889 or psey:GU243_03785 or mft:XA26_04840 or mft:XA26_42170 or bbet:F8237_09150 or mmal:CKJ54_10545 or mft:XA26_07840 or fre:Franean1_4497 or rpt:Rpal_1908 or rrz:CS378_12610 or psee:FRP1_20730 or rha:RHA1_ro10306 or bxe:Bxe_C0702 or rpa:RPA1710 or mmi:MMAR_3982 or mmal:CKJ54_10525 or gor:KTR9_2786 or reh:H16_B0722 or rpa:RPA4798 or boz:DBV39_08730 or fal:FRAAL2621 or eke:EK0264_09235 or mdx:BTO20_29120 or mft:XA26_13360 or rpc:RPC_2197 or eke:EK0264_10020 or sand:H3309_14440 or myv:G155_24320 or mft:XA26_42280 or mft:XA26_19530 | -
rxn35541_c: Enoyl-Coa Hydratase, 3-Hydroxyisovaleryl-Coa Forming | Dimethylacryloyl-CoA + H2O <=> 3-Hydroxyisovaleryl-CoA | cytosol | 4.2.1.17 | myv:G155_14235 or myv:G155_24180 or myv:G155_20175 or mft:XA26_20470 or myv:G155_12375 or myv:G155_28395 or myv:G155_07005 or myv:G155_26220 or myv:G155_20775 or myv:G155_11180 or myv:G155_08930 or myv:G155_04835 or dih:G7047_23800 or myv:G155_24340 or mft:XA26_42660 or dex:HWD60_13890 or myv:G155_22525 or mft:XA26_47150 or myv:G155_04975 or mmae:MMARE11_45860 or myv:G155_22980 or amyb:BKN51_03570 or myv:G155_06205 or mft:XA26_14020 or myv:G155_10745 or sdf:ACG33_12435 or myv:G155_06780 or myv:G155_05695 or mcht:MCHIJ_42380 or mrh:MycrhN_6191 or myv:G155_19550 or mdx:BTO20_24205 | -
rxn27997_c: Beta-Methylcrotonyl-Coa Carboxylase | ATP + H2CO3 + Dimethylacryloyl-CoA => 3-Methylglutaconyl-CoA + ADP + Phosphate + H+ | cytosol | 6.4.1.4 | myv:G155_20215 or pbf:CFX0092_A2467 | -
rxn32471_c: Methylglutaconyl-Coa Hydratase | HMG-CoA <=> H2O + 3-Methylglutaconyl-CoA | cytosol | 4.2.1.18 | vff:VITFI_CDS2822 | -
rxn20202_c: (R)-Methylmalonyl-Coa Coa-Carbonylmutase | L-methylmalonyl-CoA <=> Succinyl-CoA | cytosol | 5.4.99.2 | myv:G155_20950 or lis:LIL_20263 or myv:G155_14340 or mft:XA26_29700 or myv:G155_20955 | -